A KEGG organism pathway
Organism: Sphingosinicella microcystinivorans (Prokaryotes > Bacteria > Alphaproteobacteria > Sphingosinicella)
The steps and any description are KEGG's general ones. This genome's genes are matched to them by orthology.

Genes
- wecA (SmB9_31920): undecaprenyl-phosphate alpha-N-acetylglucosaminyl 1-phosphate transferase [K02851; EC 2.7.8.33, 2.7.8.35]
- SmB9_31270: alginate O-acetylation protein [K19294]
- SmB9_34240: serine acetyltransferase [K00640; EC 2.3.1.30]

Name of this pathway: Exopolysaccharide biosynthesis - Sphingosinicella microcystinivorans
KEGG pathway smic00543
Class: Metabolism > Glycan biosynthesis and metabolism

Extracellular polysaccharides or exopolysaccharides (EPS) are diverse macromolecules synthesized by microorganisms and secreted into the surrounding environment. Major parts of biofilms for bacterial communities are formed by exopolysaccharides, such as colonic acid, alginate, Psl polysaccharide, poly-N-acetyl-glucosamine and vibrio polysaccharide. Other examples of EPSs include amylovoran and stewartan in plant-pathogenic bacteria, as well as industrially used xanthan.
